# Phototransduction - fly - Spodoptera litura (tobacco cutworm)
KEGG pathway sliu04745
Organism: Spodoptera litura (tobacco cutworm) (Eukaryotes > Animals > Insects > Lepidoptera)
The steps and any description are KEGG's general ones. This genome's genes are matched to them by orthology.
Class: Organismal Systems > Sensory system

## Interactions and regulation (reference wiring, genes placed by orthology)
* Key: -> activation, -| inhibition, => induced expression, =| repressed expression, --- binding, -+- dissociation, ..> indirect effect, -/- lost interaction, ... state change.
* Galphaq/Gbeta76C/Ggamma30A -> Plc21C/norpA
* Plc21C/norpA -> Diacylglycerol; D-myo-Inositol 1,4,5-trisphosphate
* Arachidonate -> trp
* Calcium cation ..> trp

## Genes
* Galphaq (111355369): guanine nucleotide-binding protein G(q) subunit alpha isoform X1 [K04634]
* Gbeta76C (111361091): guanine nucleotide-binding protein subunit beta-2 [K07972]
* Ggamma30A (111359649): guanine nucleotide-binding protein subunit gamma-e [K04547]
* Plc21C (111348066): 1-phosphatidylinositol 4,5-bisphosphate phosphodiesterase classes I and II isoform X1 [K05858; EC 3.1.4.11]
* norpA (111356498): 1-phosphatidylinositol 4,5-bisphosphate phosphodiesterase isoform X1 [K05858; EC 3.1.4.11]
* trp (111354360): LOW QUALITY PROTEIN: transient receptor potential protein-like [K04967]
